Organism: Polaribacter pectinis. Proteins placed by automatic annotation (unreviewed entries).

Member: 6-carboxytetrahydropterin synthase (EC 4.1.2.50). Genes: H9W90_11865 (A0A7G9L8D4), H9W90_06045 (A0A7G9LDI0)
  7,8-dihydroneopterin 3'-triphosphate + H2O = 6-carboxy-5,6,7,8-tetrahydropterin + triphosphate + acetaldehyde + 2 H(+) [RHEA:27966]
Member: 7-carboxy-7-deazaguanine synthase (EC 4.3.99.3). Genes: queE (H9W90_06630, A0A7G9LDT7)
  6-carboxy-5,6,7,8-tetrahydropterin + H(+) = 7-carboxy-7-carbaguanine + NH4(+) [RHEA:27974]

Pathway: 7-cyano-7-deazaguanine biosynthesis (purine metabolism) in Polaribacter pectinis.
